# Homologous recombination - Adhaeretor mobilis
KEGG pathway amob03440
Organism: Adhaeretor mobilis (Prokaryotes > Bacteria > Planctomycetota > Adhaeretor)
Projected from a reference pathway through KEGG orthologs, so not all of it need apply to this organism.
Class: Genetic Information Processing > Replication and repair

[Genes]
- recJ (HG15A2_13890): Single-stranded-DNA-specific exonuclease RecJ [K07462; EC 3.1.-.-]
- ssb (HG15A2_12530): Single-stranded DNA-binding protein [K03111]
- recA (HG15A2_31810): Protein RecA [K03553]
- polA (HG15A2_30020): DNA polymerase I [K02335; EC 2.7.7.7]
- ruvA (HG15A2_45370): Holliday junction ATP-dependent DNA helicase RuvA [K03550]
- ruvB (HG15A2_38110): Holliday junction ATP-dependent DNA helicase RuvB [K03551; EC 5.6.2.4]
- ruvC (HG15A2_45360): Crossover junction endodeoxyribonuclease RuvC [K01159; EC 3.1.21.10]
- recG (HG15A2_36710): ATP-dependent DNA helicase RecG [K03655; EC 5.6.2.4]
- dnaE (HG15A2_05650): DNA polymerase III subunit alpha [K02337; EC 2.7.7.7]
- dnaN (HG15A2_00020): DNA polymerase III subunit beta [K02338; EC 2.7.7.7]
- dnaX_1 (HG15A2_09900): DNA polymerase III subunit tau [K02343; EC 2.7.7.7]
- HG15A2_39160: DNA polymerase III subunit delta [K02340; EC 2.7.7.7]
- dnaX_2 (HG15A2_16260): DNA polymerase III subunit tau [K02341; EC 2.7.7.7]
- priA (HG15A2_36680): Primosomal protein N' [K04066; EC 5.6.2.4]
